(R)-pantothenate biosynthesis in Candidatus Brocadia fulgida

Class: Cofactor biosynthesis. Proteins placed by automatic annotation (unreviewed entries).

Sub-pathway: beta-alanine from L-aspartate
Step 1 of 1: aspartate 1-decarboxylase (EC 4.1.1.11). Genes: panD (BROFUL_03293, A0A0M2UQT8)
  L-aspartate + H(+) = beta-alanine + CO2 [RHEA:19497]

Sub-pathway: (R)-pantothenate from (R)-pantoate and beta-alanine
Step 1 of 1: pantoate--beta-alanine ligase (AMP-forming) (EC 6.3.2.1). Genes: panC (BROFUL_02081, A0A0M2UT20)
  (R)-pantoate + beta-alanine + ATP = (R)-pantothenate + AMP + diphosphate + H(+) [RHEA:10912]
